Pathway: Oxidative phosphorylation - Altererythrobacter rubellus
KEGG pathway arue00190
Organism: Altererythrobacter rubellus (Prokaryotes > Bacteria > Alphaproteobacteria > Altererythrobacter)
The steps and any description are KEGG's general ones. This genome's genes are matched to them by orthology.
Only part of this genome's gene assignments is listed here.
Class: Metabolism > Energy metabolism

Reactions
Succinate + Quinone => Fumarate + Hydroquinone. Quinone + Succinate <=> Hydroquinone + Fumarate (R02164, EC 1.3.5.1). Catalysed by succinate dehydrogenase flavoprotein subunit: sdhA (QQX03_06905); succinate dehydrogenase cytochrome b subunit: sdhC (QQX03_06895); succinate dehydrogenase membrane anchor subunit: sdhD (QQX03_06900).
Ubiquinone + NADH + H+ => Ubiquinol + NAD+. Ubiquinone + NADH + H+ + 4 H+ <=> Ubiquinol + NAD+ + 4 H+ (R11945, EC 7.1.1.2). Catalysed by NADH-quinone oxidoreductase subunit D: QQX03_07270; NADH-quinone oxidoreductase subunit E: nuoE (QQX03_07275); NADH-quinone oxidoreductase subunit F: nuoF (QQX03_07295); NADH-quinone oxidoreductase subunit G: nuoG (QQX03_07300); NADH-quinone oxidoreductase subunit H: nuoH (QQX03_07305); NADH-quinone oxidoreductase subunit I: nuoI (QQX03_07310); NADH-quinone oxidoreductase subunit K: nuoK (QQX03_07320); NADH-quinone oxidoreductase subunit L: nuoL (QQX03_07325); NADH-quinone oxidoreductase subunit N: nuoN (QQX03_07335).

Other genes on the map
petA (QQX03_02745): ubiquinol-cytochrome c reductase iron-sulfur subunit [K00411; EC 7.1.1.8]
ppa (QQX03_03190): inorganic pyrophosphatase [K01507; EC 3.6.1.1]
QQX03_09165: F0F1 ATP synthase subunit A [K02108]
QQX03_09160: F0F1 ATP synthase subunit C [K02110]
atpA (QQX03_05070): F-type H+/Na+-transporting ATPase subunit alpha [K02111; EC 7.1.2.2, 7.2.2.1]
atpD (QQX03_05055): F-type H+/Na+-transporting ATPase subunit beta [K02112; EC 7.1.2.2, 7.2.2.1]
ctaD (QQX03_06400): cytochrome c oxidase subunit I [K02274; EC 7.1.1.9]
coxB (QQX03_06395): cytochrome c oxidase subunit II [K02275; EC 7.1.1.9]
QQX03_04355: cytochrome c family protein [K08738]
QQX03_11305: c-type cytochrome [K08738]

Modules complete in this genome
Succinate dehydrogenase, prokaryotes (M00149)
Cytochrome bc1 complex respiratory unit (M00151)
Cytochrome c oxidase, prokaryotes (M00155)
F-type ATPase, prokaryotes and chloroplasts (M00157)
